# Neuroactive ligand signaling - Polypterus senegalus (gray bichir)
KEGG pathway psex04082
Organism: Polypterus senegalus (gray bichir) (Eukaryotes > Animals > Fishes > other Actinopterygii)
Genes are placed on KEGG's reference pathway by orthology. The organism may not use every step.
Class: Environmental Information Processing > Signaling molecules and interaction

Neuroactive ligand signaling is a process where receptors and ligands on the cell membrane initiate intracellular signaling pathways. It plays a crucial role in the development of various brain disorders.

## Interactions and regulation (reference wiring, genes placed by orthology)
- L-Glutamate is linked to grm1b/grm5b, grm2a group (grm2a, grm3, grm6a, 120525960 [GRM4], 120540243 [GRM7], 120533985 [GRM8]), grin3a group (grin3a, grin3bb, grin2aa, grin2cb, 120542371 [GRIN1], 120537070 [GRIN2B], 120518718 [GRIN2D]), gria1a group (gria1a, gria2b, 120537396 [GRIA3], 120523159 [GRIA4]), grik2 group (grik2, grik3, grik4, grik5, 120524431 [GRIK1]) and slc1a1 group (slc1a1, slc1a2b, slc1a6, 120543329 [SLC1A2], 120527293 [SLC1A3]) (relation type not given).
- grm1b/grm5b activates 120527303 [GNAQ] and gnas.
- 120527303 [GNAQ] activates plcb4a group (plcb4a, plcb2, plcb3, 120516513 [PLCB]).
- plcb4a group is linked to prkcba/120517149 [PRKCA]/120518916 [PRKCG] via Diacylglycerol.
- gnas activates adcy3a group (adcy3a, adcy5, adcy6a, adcy7, adcy8, adcy9a, 120529518 [ADCY1], 120515751 [ADCY2], 120524043 [ADCY4]).
- adcy3a group is linked to prkacba/120541109 [PKA] via 3',5'-Cyclic AMP.
- grm2a group activates gnb5b group (gnb5b, gnai3, gnao1a, gnb1a, gnb3a, gng3, gng5, gng10, gngt1, gngt2b, gng8, 120533926 [GNAI], 120540294 [GNAI], 120525093 [GNB2], 120516534 [GNG4], si:dkey-204f11.64, 120537588 [GNG7], 120543043 [GNG13], 120518541 [GNG2], 120515264 [GNG12]).
- gnb5b group inhibits adcy3a group.
- Calcium cation/Sodium cation is linked to grin3a group (relation type not given).
- Sodium cation is linked to gria1a group (relation type not given).
- L-Adrenaline/L-Noradrenaline is linked to adra1d group (adra1d, 120542810 [ADRA1B], 120514597 [ADRA1A], 120539529 [ADRA1A]), adrb1/120542083 [ADRB2], adra2b/adra2c/adra2db and slc6a2 (relation type not given).
- adra1d group activates 120537716 [GNA11]/120527303 [GNAQ].
- 120537716 [GNA11]/120527303 [GNAQ] activates plcb4a group.
- adra2b/adra2c/adra2db activates gnb5b group.
- adrb1/120542083 [ADRB2] activates gnas.
- L-Adrenaline/L-Noradrenaline is linked to slc18a2/120539308 [SLC18A1_2] (relation type not given).
- Sodium cation/Calcium cation is linked to grik2 group (relation type not given).
- L-Glutamate is linked to slc17a8/120529609 [SLC17A6_7_8]/120542440 [SLC17A6_7_8] (relation type not given).
- Histamine is linked to hrh1/120542548 [HRH1] and 120543051 [HRH2] (relation type not given).
- 120543051 [HRH2] activates gnas.
- hrh1/120542548 [HRH1] activates 120537716 [GNA11]/120527303 [GNAQ].
- Histamine is linked to slc18a2/120539308 [SLC18A1_2] (relation type not given).
- 4-Aminobutanoate is linked to gabbr2/gabbr1b, gabra5 group (gabra5, gabra3, gabra1, gabra6b, gabrb3, gabrd, gabrg1, gabrg2, gabrzb, gabrb4, 120527686 [GABRA], 120527687 [GABRA], 120527688 [GABRB], 120523410 [GABRG]) and slc6a1b/slc6a11b/120538592 [SLC6A1] (relation type not given).
- gabbr2/gabbr1b activates gnb5b group.
- Glycine is linked to glra1/glrbb/glra3 and slc6a9/slc6a5 (relation type not given).
- Cl- is linked to glra1/glrbb/glra3 (relation type not given).
- 4-Aminobutanoate is linked to slc32a1/si:dkey-126h10.1 (relation type not given).
- ATP/ADP/UTP is linked to p2ry1 group (p2ry1, p2ry4, p2ry11, 120515033 [P2RY1], si:dkey-78k11.9, 120526297 [P2RY1], 120523194 [P2RY6]) (relation type not given).
- p2ry1 group activates 120537716 [GNA11]/120527303 [GNAQ].
- ATP is linked to p2ry11 (relation type not given).
- p2ry11 activates gnas.
- Acetylcholine is linked to 120539193 [CHRM1]/120516780 [CHRM3]/120518456 [CHRM5], chrm2a/chrm4a and chrna11 group (chrna11, chrna8, chrnb5a, chrna6, 120541682 [CHRNA3], 120538024 [CHRNA4], 120535566 [CHRNB2]) (relation type not given).
- chrm2a/chrm4a activates gnb5b group.
- 120539193 [CHRM1]/120516780 [CHRM3]/120518456 [CHRM5] activates 120537716 [GNA11]/120527303 [GNAQ].
- Glycine is linked to slc32a1/si:dkey-126h10.1 (relation type not given).
- ADP/UDP-glucose is linked to p2ry12 group (p2ry12, 120531969 [P2RY13], 120532016 [P2RY13], 120532056 [P2RY14]) (relation type not given).
- p2ry12 group activates gnb5b group.
- ATP is linked to p2rx2 group (p2rx2, p2rx1, p2rx3b, p2rx4b, p2rx5) (relation type not given).
- ATP is linked to adora1b group (adora1b, 120526241 [ADORA1], 120526244 [ADORA1], 120518376 [ADORA3]) (relation type not given).
- adora1b group activates gnas.
- Adenosine is linked to adora2aa/adora2b (relation type not given).
- adora2aa/adora2b activates gnb5b group.
- Sodium cation/Calcium cation is linked to p2rx2 group (relation type not given).
- ache is linked to chata via Choline.
- chata is linked to slc18a3a via Acetylcholine.
- Sodium cation/Calcium cation is linked to chrna11 group (relation type not given).
- pomca activates mc3r/mc4r.
- mc3r/mc4r activates gnas.
- ATP is linked to 120514525 [SLC17A9] (relation type not given).
- Dopamine is linked to 120543021 [DRD1], drd5a/120519044 [DRD5]/120539761 [DRD5], drd3 group (drd3, drd4a, drd4-rs, 120535873 [DRD2], 120540112 [DRD2]) and slc6a3 (relation type not given).
- 120543021 [DRD1] activates 120527303 [GNAQ].
- drd3 group activates gnb5b group.
- gnb5b group inhibits adcy5.
- drd5a/120519044 [DRD5]/120539761 [DRD5] activates gnal/gnas.
- gnal/gnas activates adcy5.
- adcy5 is linked to prkacba/120541109 [PKA] via 3',5'-Cyclic AMP.
- Dopamine is linked to slc18a2/120539308 [SLC18A1_2] (relation type not given).
- pomca activates ogfrl1 group (ogfrl1, oprk1, oprl1, oprm1, 120514511 [OGFR], 120518022 [OPRD1]).
- ogfrl1 group activates gnb5b group.
- pdyn activates ogfrl1 group.
- 120515990 [TAC1] activates 120538867 [TACR1].
- 120538867 [TACR1] activates 120537716 [GNA11]/120527303 [GNAQ].
- Serotonin is linked to htr2b/htr2cl1/120523692 [HTR2], htr4 group (htr4, htr6, si:dkey-247m21.3, 120528647 [HTR4], 120528657 [HTR7], 120538896 [HTR7], 120540777 [HTR7]), htr1d group (htr1d, htr1b, htr1aa, 120523571 [HTR1], 120525623 [HTR1], 120529645 [HTR5]), htr3a/120528030 [HTR3]/120539743 [HTR3] and slc6a4a/slc6a4b (relation type not given).
- htr1d group activates gnb5b group.
- htr4 group activates gnas.
- htr2b/htr2cl1/120523692 [HTR2] activates 120537716 [GNA11]/120527303 [GNAQ].
- 120515990 [TAC1] activates tacr2.
- tacr2 activates 120537716 [GNA11]/120527303 [GNAQ].
- 120532729 [TACR3]/120542970 [TACR3] activates 120537716 [GNA11]/120527303 [GNAQ].
- Sodium cation is linked to htr3a/120528030 [HTR3]/120539743 [HTR3] (relation type not given).
- Serotonin is linked to slc18a2/120539308 [SLC18A1_2] (relation type not given).

## Genes
- chata (120519060): choline O-acetyltransferase [K00623; EC 2.3.1.6]
- ache (120525257): acetylcholinesterase [K01049; EC 3.1.1.7]
- 120517149: classical protein kinase C alpha type [K02677; EC 2.7.11.13]
- 120539193: muscarinic acetylcholine receptor M1 [K04129]
- chrm2a (120539637): muscarinic acetylcholine receptor M2a [K04130]
- 120516780: muscarinic acetylcholine receptor M3 [K04131]
- chrm4a (120530366): muscarinic acetylcholine receptor M4 [K04132]
- 120518456: muscarinic acetylcholine receptor M5 [K04133]
- 120514597: adrenergic receptor alpha-1A [K04135]
- 120539529: adrenergic receptor alpha-1A [K04135]
- 120542810: adrenergic receptor alpha-1B [K04136]
- adra1d (120527891): alpha-1D adrenergic receptor [K04137]
- adra2b (120538841): adrenergic receptor alpha-2B [K04139]
- adra2c (120527796): adrenergic receptor alpha-2C [K04140]
- adra2db (120543082): adrenergic receptor alpha-2C [K04140]
- adrb1 (120543090): beta-1 adrenergic receptor [K04141]
- 120542083: adrenergic receptor beta-2 [K04142]
- 120543021: dopamine receptor D1 [K04144]
- 120535873: dopamine receptor D2 [K04145]
- 120540112: dopamine receptor D2 [K04145]
- drd3 (120523110): dopamine receptor D3 [K04146]
- drd4a (120519700): dopamine receptor D4 [K04147]
- drd4-rs (120534122): dopamine receptor D4 [K04147]
- hrh1 (120541173): histamine H1 receptor [K04149]
- 120542548: histamine receptor H1 [K04149]
- 120543051: histamine receptor H2 [K04150]
- htr1d (120517698): 5-hydroxytryptamine receptor 1 [K04153]
- 120523571: 5-hydroxytryptamine receptor 1 [K04153]
- htr1b (120525618): 5-hydroxytryptamine receptor 1 [K04153]
- 120525623: 5-hydroxytryptamine receptor 1 [K04153]
- htr1aa (120532144): 5-hydroxytryptamine receptor 1 [K04153]
- 120523692: 5-hydroxytryptamine receptor 2 [K04157]
- htr2b (120537461): 5-hydroxytryptamine receptor 2B [K04157]
- htr2cl1 (120537502): 5-hydroxytryptamine (serotonin) receptor 2C, G protein-coupled-like 1 [K04157]
- si:dkey-247m21.3 (120527211): 5-hydroxytryptamine receptor 4 [K04160]
- 120528647: 5-hydroxytryptamine receptor 4 [K04160]
- htr4 (120542914): 5-hydroxytryptamine receptor 4 isoform X1 [K04160]
- 120529645: 5-hydroxytryptamine receptor 5 [K04161]
- htr6 (120530618): 5-hydroxytryptamine receptor 6 [K04162]
- 120528657: 5-hydroxytryptamine receptor 7 [K04163]
- 120538896: 5-hydroxytryptamine receptor 7 [K04163]
- 120540777: 5-hydroxytryptamine receptor 7 [K04163]
- mc3r (120514717): melanocortin 3 receptor [K04201]
- mc4r (120529394): melanocortin 4 receptor [K04202]
- 120518022: delta-type opioid receptor [K04213]
- oprk1 (120530218): kappa-type opioid receptor [K04214]
- oprm1 (120525706): mu-type opioid receptor [K04215]
- oprl1 (120515144): nociceptin receptor [K04216]
- 120538867: tachykinin receptor 1 [K04222]
- tacr2 (120516174): substance-K receptor [K04223]
- 120532729: tachykinin receptor 3 [K04224]
- 120542970: tachykinin receptor 3 [K04224]
- 120526241: adenosine receptor A1 [K04265]
- 120526244: adenosine receptor A1 [K04265]
- adora1b (120526267): adenosine receptor A1 [K04265]
- adora2aa (120540942): adenosine A2a receptor a [K04266]
- adora2b (120531548): adenosine receptor A2b [K04267]
- 120518376: adenosine receptor A3 [K04268]
- 120515033: P2Y purinoceptor 1 [K04270]
- si:dkey-78k11.9 (120515094): P2Y purinoceptor 1 [K04270]
- 120526297: P2Y purinoceptor 1 [K04270]
- p2ry1 (120531849): P2Y purinoceptor 1 [K04270]
- p2ry4 (120537302): P2Y purinoceptor 4 [K04271]
- 120523194: P2Y purinoceptor 6 [K04272]
- p2ry12 (120531955): P2Y purinoceptor 12 [K04298]
- 120532056: P2Y purinoceptor 14 [K04299]
- prkacba (120514851): protein kinase, cAMP-dependent, catalytic, beta a isoform X1 [K04345; EC 2.7.11.11]
- 120541109: protein kinase A [K04345; EC 2.7.11.11]
- 120515264: guanine nucleotide-binding protein G(I)/G(S)/G(O) subunit gamma-12 [K04347]
- gnao1a (120535274): guanine nucleotide binding protein (G protein), alpha activating activity polypeptide O, a isoform X1 [K04534]
- gnb1a (120531045): guanine nucleotide-binding protein G(I)/G(S)/G(T) subunit beta-1 [K04536]
- 120525093: guanine nucleotide-binding protein G(I)/G(S)/G(T) subunit beta-2 [K04537]
- gnb5b (120539937): guanine nucleotide-binding protein subunit beta-5 [K04539]
- gng3 (120533780): guanine nucleotide-binding protein G(I)/G(S)/G(O) subunit gamma-3 [K04540]
- 120516534: guanine nucleotide-binding protein G(I)/G(S)/G(O) subunit gamma-4 [K04541]
- gng5 (120515282): guanine nucleotide-binding protein G(I)/G(S)/G(O) subunit gamma-5 [K04542]
- si:dkey-204f11.64 (120540062): guanine nucleotide-binding protein G(I)/G(S)/G(O) subunit gamma-5 [K04542]
- 120537588: guanine nucleotide-binding protein G(I)/G(S)/G(O) subunit gamma-7 [K04543]
- gng8 (120538653): guanine nucleotide-binding protein G(I)/G(S)/G(O) subunit gamma-8 [K04544]
- gng10 (120532973): guanine nucleotide-binding protein G(I)/G(S)/G(O) subunit gamma-10 [K04545]
- 120543043: guanine nucleotide-binding protein G(I)/G(S)/G(O) subunit gamma-13 [K04547]
- gngt1 (120515547): guanine nucleotide-binding protein G(T) subunit gamma-T1 [K04548]
- gngt2b (120517720): guanine nucleotide-binding protein G(I)/G(S)/G(O) subunit gamma-T2 [K04549]
- grm1b (120525332): metabotropic glutamate receptor 1b isoform X1 [K04603]
- grm5b (120523150): metabotropic glutamate receptor 5b isoform X1 [K04604]
- grm2a (120540231): metabotropic glutamate receptor 2 [K04605]
- grm3 (120534147): metabotropic glutamate receptor 3 [K04606]
- 120525960: metabotropic glutamate receptor 4 [K04607]
- grm6a (120542874): metabotropic glutamate receptor 6 [K04608]
- 120540243: metabotropic glutamate receptor 7 [K04609]
- 120533985: metabotropic glutamate receptor 8 [K04610]
- gabbr2 (120515584): gamma-aminobutyric acid type B receptor [K04615]
- gabbr1b (120539013): gamma-aminobutyric acid type B receptor [K04615]
- gnai3 (120525896): guanine nucleotide-binding protein G(i) subunit alpha [K04630]
- 120533926: guanine nucleotide-binding protein G(i) subunit alpha [K04630]
- 120540294: guanine nucleotide-binding protein G(i) subunit alpha [K04630]
- gnas (120514201): guanine nucleotide-binding protein G(s) subunit alpha isoform X1 [K04632]
- gnal (120530340): guanine nucleotide-binding protein G(olf) subunit alpha isoform X1 [K04633]
- 120527303: guanine nucleotide-binding protein G(q) subunit alpha [K04634]
- 120537716: guanine nucleotide-binding protein subunit alpha-11 [K04635]
- 120541682: nicotinic acetylcholine receptor alpha-3 [K04805]
- 120538024: nicotinic acetylcholine receptor alpha-4 [K04806]
- chrna6 (120532332): nicotinic acetylcholine receptor alpha-6 [K04808]
- chrna11 (120528116): cholinergic receptor, nicotinic, alpha 11 isoform X1 [K04809]
- chrna8 (120532329): neuronal acetylcholine receptor subunit alpha-7 [K04809]
- chrnb5a (120532333): nicotinic acetylcholine receptor beta-2 [K04813]
- 120535566: nicotinic acetylcholine receptor beta-2 [K04813]
- 120528030: 5-hydroxytryptamine receptor 3A-like [K04819]
- htr3a (120534919): 5-hydroxytryptamine receptor 3A [K04819]
- 120539743: 5-hydroxytryptamine receptor 3A-like [K04819]
- 120538592: solute carrier family 6 (neurotransmitter transporter, GABA) member 1 [K05034]
- slc6a1b (120540447): solute carrier family 6 (neurotransmitter transporter, GABA) member 1 [K05034]
- slc6a2 (120535226): solute carrier family 6 (neurotransmitter transporter, noradrenalin) member 2 [K05035]
- slc6a3 (120515953): solute carrier family 6 (neurotransmitter transporter, dopamine) member 3 [K05036]
- slc6a4a (120531603): solute carrier family 6 (neurotransmitter transporter, serotonin) member 4 [K05037]
- slc6a4b (120541292): solute carrier family 6 (neurotransmitter transporter, serotonin) member 4 [K05037]
- slc6a9 (120515219): solute carrier family 6 (neurotransmitter transporter, glycine) member 5/9 [K05038]
- slc6a5 (120526194): solute carrier family 6 (neurotransmitter transporter, glycine) member 5/9 [K05038]
- slc6a11b (120540384): solute carrier family 6 (neurotransmitter transporter, GABA) member 11 [K05044]
- gabra5 (120523409): gamma-aminobutyric acid receptor subunit alpha [K05175]
- 120527686: gamma-aminobutyric acid receptor subunit alpha [K05175]
- 120527687: gamma-aminobutyric acid receptor subunit alpha [K05175]
- gabra3 (120537519): gamma-aminobutyric acid receptor subunit alpha [K05175]
- gabra1 (120542650): gamma-aminobutyric acid receptor subunit alpha [K05175]
- gabra6b (120542906): gamma-aminobutyric acid receptor subunit alpha [K05175]
- gabrb3 (120523408): gamma-aminobutyric acid receptor subunit beta-3 isoform X1 [K05181]
- 120527688: gamma-aminobutyric acid receptor subunit beta-1 [K05181]
- gabrd (120531051): gamma-aminobutyric acid receptor subunit delta [K05184]
- 120523410: gamma-aminobutyric acid receptor subunit gamma [K05186]
- gabrg1 (120527685): gamma-aminobutyric acid receptor subunit gamma [K05186]
- gabrg2 (120542365): gamma-aminobutyric acid receptor subunit gamma [K05186]
- gabrzb (120540109): gamma-aminobutyric acid receptor subunit pi [K05189]
- gabrb4 (120537518): gamma-aminobutyric acid receptor subunit theta [K05192]
- glra1 (120543045): glycine receptor alpha-1 [K05193]
- glra3 (120527046): glycine receptor alpha-3 [K05195]
- glrbb (120527167): glycine receptor beta [K05196]
- gria1a (120542847): glutamate receptor 1 [K05197]
- gria2b (120527166): glutamate receptor 2 [K05198]
- 120537396: glutamate receptor 3 [K05199]
- 120523159: glutamate receptor 4 [K05200]
- 120524431: glutamate receptor, ionotropic kainate 1 [K05201]
- grik2 (120525505): glutamate receptor, ionotropic kainate 2 [K05202]
- grik3 (120517403): glutamate receptor, ionotropic kainate 3 [K05203]
- grik4 (120535961): glutamate receptor, ionotropic kainate 4 [K05204]
- grik5 (120541472): glutamate receptor, ionotropic kainate 5 [K05205]
- 120542371: glutamate receptor ionotropic, NMDA 1 [K05208]
- grin2aa (120542265): LOW QUALITY PROTEIN: glutamate receptor ionotropic, NMDA 2A [K05209]
- 120537070: glutamate receptor ionotropic, NMDA 2B [K05210]
- grin2cb (120517590): glutamate receptor ionotropic, NMDA 2C [K05211]
- 120518718: glutamate receptor ionotropic, NMDA 2D [K05212]
- grin3a (120533075): glutamate receptor ionotropic, NMDA 3A [K05213]
- grin3bb (120537897): glutamate receptor ionotropic, NMDA 3A isoform X1 [K05214]
- p2rx1 (120531399): P2X purinoceptor 1 [K05215]
- p2rx2 (120540737): P2X purinoceptor 2 isoform X1 [K05216]
- p2rx3b (120538116): P2X purinoceptor 3b isoform X1 [K05217]
- p2rx4b (120540934): P2X purinoceptor 4b isoform X1 [K05218]
- p2rx5 (120531282): P2X purinoceptor 5 isoform X1 [K05219]
- pomca (120526116): proopiomelanocortin a isoform X1 [K05228]
- 120515990: tachykinin 1 [K05239]
- slc1a1 (120533113): solute carrier family 1 (neuronal/epithelial high affinity glutamate transporter), member 1 [K05612]
- slc1a2b (120523039): solute carrier family 1 (glial high affinity glutamate transporter), member 2 [K05613]
- 120543329: solute carrier family 1 (glial high affinity glutamate transporter), member 2 [K05613]
- 120527293: solute carrier family 1 (glial high affinity glutamate transporter), member 3 [K05614]
- slc1a6 (120537822): solute carrier family 1 (high affinity glutamate/aspartate transporter), member 6 [K05617]
- 120519044: dopamine receptor D5 [K05840]
- drd5a (120528621): D(1B) dopamine receptor [K05840]
- 120539761: dopamine receptor D5 [K05840]
- plcb4a (120516316): phosphatidylinositol phospholipase C, beta [K05858; EC 3.1.4.11]
- 120516513: phosphatidylinositol phospholipase C, beta [K05858; EC 3.1.4.11]
- plcb2 (120518946): 1-phosphatidylinositol 4,5-bisphosphate phosphodiesterase beta-2 [K05858; EC 3.1.4.11]
- plcb3 (120539203): 1-phosphatidylinositol 4,5-bisphosphate phosphodiesterase beta-3 isoform X1 [K05858; EC 3.1.4.11]
- gnb3a (120535750): guanine nucleotide-binding protein G(I)/G(S)/G(T) subunit beta-3 [K07825]
- 120518541: guanine nucleotide-binding protein G(I)/G(S)/G(O) subunit gamma-2 [K07826]
- 120529518: adenylate cyclase 1 [K08041; EC 4.6.1.1]
- 120515751: adenylate cyclase 2 [K08042; EC 4.6.1.1]
- adcy3a (120526110): adenylate cyclase type 3 isoform X1 [K08043; EC 4.6.1.1]
- 120524043: adenylate cyclase 4 [K08044; EC 4.6.1.1]
- adcy5 (120530718): adenylate cyclase type 5 [K08045; EC 4.6.1.1]
- adcy6a (120524822): adenylate cyclase type 6 [K08046; EC 4.6.1.1]
- adcy7 (120535204): adenylate cyclase type 7 isoform X1 [K08047; EC 4.6.1.1]
- adcy8 (120529809): adenylate cyclase type 8 isoform X1 [K08048; EC 4.6.1.1]
- adcy9a (120543008): adenylate cyclase type 9 [K08049; EC 4.6.1.1]
- slc18a2 (120515785): MFS transporter, DHA1 family, solute carrier family 18 (vesicular amine transporter), member A1/2 [K08155]
- 120539308: MFS transporter, DHA1 family, solute carrier family 18 (vesicular amine transporter), member A1/2 [K08155]
- p2ry11 (120539963): P2Y purinoceptor 11 [K08387]
- 120531969: P2Y purinoceptor 13-like [K08388]
- 120532016: P2Y purinoceptor 13-like [K08388]
- 120529609: MFS transporter, ACS family, solute carrier family 17 (sodium-dependent inorganic phosphate cotransporter), member 6/7/8 [K12302]
- slc17a8 (120533628): MFS transporter, ACS family, solute carrier family 17 (sodium-dependent inorganic phosphate cotransporter), member 6/7/8 [K12302]
- 120542440: MFS transporter, ACS family, solute carrier family 17 (sodium-dependent inorganic phosphate cotransporter), member 6/7/8 [K12302]
- 120514525: MFS transporter, ACS family, solute carrier family 17 (sodium-dependent inorganic phosphate cotransporter), member 9 [K12303]
- slc18a3a (120541054): MFS transporter, DHA1 family, solute carrier family 18 (vesicular acetylcholine transporter), member A3 [K14636]
- slc32a1 (120515017): solute carrier family 32 (vesicular inhibitory amino acid transporter) [K15015]
- si:dkey-126h10.1 (120526495): solute carrier family 32 (vesicular inhibitory amino acid transporter) [K15015]
- pdyn (120514682): proenkephalin B (prodynorphin) [K15840]
- prkcba (120542651): protein kinase C, beta a isoform X1 [K19662; EC 2.7.11.13]
- 120518916: classical protein kinase C gamma type [K19663; EC 2.7.11.13]
- 120514511: opioid growth factor receptor [K27951]
- ogfrl1 (120516478): opioid growth factor receptor [K27951]
